Organism: Mus musculus

Inferred computationally, by protein orthology, from the curated human pathway; names of forms and residue numbers follow that pathway's proteins.

Steps, following the curated links (steps without a link are placed after those that make their inputs):

(1) CES1,CES2 hydrolyze ASA- to ST
Equation: ASA- (hepatocyte) + H2O → acetate + ST (hepatocyte) + H+
Location: endoplasmic reticulum lumen
Enzyme or catalyst: CES1 trimer, CES2, carboxylic ester hydrolase activity (EC 3.1.1.1)
Where:
  ASA- (hepatocyte) = acetylsalicylate
  ST (hepatocyte) = salicylate
  CES1 trimer, CES2 = any of CES1 trimer, Ces2h
  CES1 trimer = complex of 3 Ces1d
References, PMID: 7206363, 16837570, 16943252, 16858120, 22674043, 28677105, 9144407, 5013373
Leads to: step 2, step 5, step 7, step 6

(2) CYP2,3 cytochromes hydroxylate ST to 2,5-DHBA
Equation: ST (hepatocyte) + O2 → 2,5-DHBA + H2O
Location: endoplasmic reticulum lumen
Enzyme or catalyst: CYP2,3 cytochromes [endoplasmic reticulum membrane], monooxygenase activity
Where:
  2,5-DHBA = 2,5-dihydroxybenzoate
  CYP2,3 cytochromes = any of Homologues of CYP2C19, CYP2C19 (Cyp2c66), CYP2D6 (Cyp2d22), CYP2E1, Homologues of CYP3A4
  Homologues of CYP2C19 = any of CYP2C19 (Cyp2c65), CYP2C19 (Cyp2c66)
  Homologues of CYP3A4 = any of CYP3A4 (Cyp3a57), CYP3A4 (Cyp3a59), CYP3A4 (Cyp3a25), CYP3A4 (Cyp3a11), CYP3A4 (Cyp3a13), CYP3A4 (Cyp3a16), CYP3A4 (Cyp3a44), CYP3A4 (Cyp3a41a)
References, PMID: 25840124, 3342084

(3) ACSM2B-like proteins transform 2,5-DHBA to 2,5-DHB-CoA
Equation: ATP + CoA + 2,5-DHBA → AMP + PPi + 2,5-DHB-CoA
Location: mitochondrial matrix
Enzyme or catalyst: ACSM2B-like proteins, CoA-ligase activity
Where:
  CoA = coenzyme A(4-)
  2,5-DHB-CoA = 2,5-dihydroxybenzoyl-CoA
  ACSM2B-like proteins = any of ACSM2B, ACSM4, ACSM5
References, PMID: 12616642, 3705620, 10434065, 5862532
Leads to: step 4

(4) 2,5-DHBA-CoA forms an amide bond with glycine
Equation: Gly + 2,5-DHB-CoA → gentisuric acid + CoA
Location: mitochondrial matrix
Enzyme or catalyst: GLYAT-like proteins, glycine N-benzoyltransferase activity (EC 2.3.1.71)
Where:
  Gly = glycine zwitterion
  GLYAT-like proteins = any of GLYAT, Glyatl3
References, PMID: 3705620, 7802672, 931988

(5) CYP2,3 cytochromes hydroxylate ST to 2,3-DHBA
Equation: ST (hepatocyte) + O2 → 2,3-DHBA + H2O
Location: endoplasmic reticulum lumen
Enzyme or catalyst: CYP2,3 cytochromes [endoplasmic reticulum membrane], monooxygenase activity
Where:
  2,3-DHBA = 2,3-dihydroxybenzoate
References, PMID: 25840124, 3342084

(6) UGT1A6 glucuronates ST
Equation: UDP-GlcA + ST (hepatocyte) → SAAG + UDP
Location: endoplasmic reticulum lumen
Enzyme or catalyst: UGT1A6 (Ugt1a6a) [endoplasmic reticulum membrane], glucuronosyltransferase activity (EC 2.4.1.17)
Where:
  UDP-GlcA = UDP-alpha-D-glucuronate(3-)
  SAAG = salicylic acyl beta-D-glucuronide (1-)
References, PMID: 17482904, 16258079, 3705620

(7) UGTs transfer GlcA from UDP-GlcA to O-centre substrates
Equation: UDP-GlcA + O-centre functional group substrate → O-glucuronide + UDP
Location: endoplasmic reticulum lumen
Enzyme or catalyst: UGTs (O-GlcA forming) [endoplasmic reticulum membrane], glucuronosyltransferase activity (EC 2.4.1.17)
Where:
  O-centre functional group substrate = any of paracetamol, DSQ, NHABP, PhOH, ST (hepatocyte)
  DSQ = debrisoquin
  NHABP = N-hydroxy-4-aminobiphenyl
  PhOH = phenol
  O-glucuronide = any of APAP-GlcA, DSQ-OG, N-hydroxy-4-aminobiphenyl O-glucuronide, Phenyl glucuronate, SAPG
  APAP-GlcA = acetaminophen O-beta-D-glucosiduronate
  DSQ-OG = N-hydroxydebrisoquine O-glucuronide
  Phenyl glucuronate = phenol O-(beta-D-glucuronide)
  SAPG = 1-salicylate O-glucuronide(1-)
  UGTs (O-GlcA forming) = any of UGT1A1, UGT1A6 (Ugt1a6a), Homologues of UGT1A4, Ugt1a5, Homologues of UGT1A9, Ugt1a8, UGT2A1, UGT2A2, Homologues of UGT2B10, Homologues of UGT2B11, Ugt2b36, Homologues of UGT2B17, Homologues of UGT2B28, Ugt2b1(24-528), Homologues of UGT2B7, UGT2A3, Homologues of UGT3A1, UGT3A1
  Homologues of UGT1A4 = any of Ugt1a5, Ugt1a2
  Homologues of UGT1A9 = any of Ugt1a8, UGT1A9, Ugt1a7 (Ugt1a7c)
  Homologues of UGT2B10 = any of Ugt2b34(24-528), Ugt2b1(24-528)
  Homologues of UGT2B11 = any of Ugt2b34(22-529), Ugt2b1(22-529)
  Homologues of UGT2B17 = any of Ugt2b17 (Ugt2b5), Ugt2b36, Ugt2b35, Ugt2b37, Ugt2b38
  Homologues of UGT2B28 = any of Ugt2b34(25-529), Ugt2b1(25-529)
  Homologues of UGT2B7 = any of Ugt2b34(24-529), Ugt2b1(24-529)
  Homologues of UGT3A1 = any of UGT3A1 (Ugt3a2), UGT3A1
References, PMID: 16258079, 8687483
Follows, from another pathway: N-hydroxylation of 4-aminobiphenyl; SLC35D1 hexamer transports UDP-GlcA, UDP-GlcNAc from cytosol to endoplasmic reticulum lumen

(8) SLCO2B1-1 transports ASA- from extracellular region to cytosol of GI cells
Equation: ASA- [extracellular region] → ASA- (GI cell) [cytosol]
Enzyme or catalyst: Slco2b1 [plasma membrane], secondary active transmembrane transporter activity
Where:
  ASA- = acetylsalicylate
  ASA- (GI cell) = acetylsalicylate
References, PMID: 13929721, 15911216, 18582575
Leads on, in another pathway, to: ASA- acetylates PTGS2; ASA- acetylates PTGS1

(9) CES2 hydrolyzes ASA-
Equation: ASA- (GI cell) + H2O → acetate + ST (GI cell) + H+
Location: endoplasmic reticulum lumen
Enzyme or catalyst: Ces2h, carboxylesterase activity (EC 3.1.1.1)
Where:
  ST (GI cell) = salicylate
References, PMID: 7206363, 16837570, 16943252, 16858120, 22674043, 28677105, 5013373

(10) BCHE hydrolyzes ASA-
Equation: ASA- + H2O → H+ + ST + acetate
Location: extracellular region
Enzyme or catalyst: BCHE, hydrolase activity, acting on ester bonds (EC 3.1)
Where:
  ST = salicylate
References, PMID: 6777177, 6838677
Leads to: step 11, step 13

(11) SLC22A7 transports ASA-,ST into liver cells
Equation: ASA-, ST [extracellular region] → ASA-, ST (hepatocyte) [cytosol]
Enzyme or catalyst: Slc22a7 [plasma membrane], secondary active transmembrane transporter activity
Where:
  ASA-, ST = any of ST, ASA-
  ASA-, ST (hepatocyte) = any of ST (hepatocyte), ASA- (hepatocyte)
References, PMID: 9650585, 11327718, 6487359
Leads on, in another pathway, to: ASA- acetylates PTGS2; ASA- acetylates PTGS1

(12) ASA- acetylates ALB
Equation: 2 ASA- + ALB → ST + acetyl-ALB (Alb)
Location: extracellular region
Where:
  acetyl-ALB (Alb): with N6-acetyl-L-lysine at 223, N6-acetyl-L-lysine at 543
References, PMID: 19836360, 5773090
Leads to: step 13

(13) ALB binds ST
Equation: ST + ALB → Alb {uncategorized protein modification}
Location: extracellular region
References, PMID: 1783992, 975718, 13741103

(14) ABCC2, ABCC3 transport salicylate metabolites out of hepatic cells
Equation: H2O [cytosol] + ATP [cytosol] + salicylate metabolites [cytosol] → ADP [cytosol] + salicylate metabolites [extracellular region] + Pi [cytosol]
Enzyme or catalyst: ABCC2, ABCC3 [plasma membrane], ABC-type transporter activity
Where:
  salicylate metabolites = any of gentisuric acid, SUA, 2,3-dihydroxybenzoate, 2,5-dihydroxybenzoate, SAAG, SAPG
  SUA = salicyluric acid
  ABCC2, ABCC3 = any of ABCC2, ABCC3
References, PMID: 11581266, 10220572

(15) MCTs mediate proton-coupled transport of monocarboxylates and ketone bodies
Equation: H+ [extracellular region] + MCT substrates [extracellular region] → H+ [cytosol] + MCT substrates [cytosol]
Enzyme or catalyst: SLC16A1:BSG [plasma membrane], monocarboxylic acid transmembrane transporter activity
Where:
  MCT substrates = any of LACT, ACA, bHBA, PYR, ASA-, ST
  LACT = (S)-lactic acid
  ACA = acetoacetic acid
  bHBA = 3-hydroxybutyrate
  PYR = pyruvate
  SLC16A1:BSG = complex of BSG, Slc16a1
References, PMID: 24265240, 17701893, 13929721, 15911216, 8124722, 18582575, 10590411
Follows, from another pathway: SLC22A12 exchanges extracellular urate for cytosolic LACT
Leads on, in another pathway, to: ASA- acetylates PTGS2; ASA- acetylates PTGS1; SLC22A12 exchanges extracellular urate for cytosolic LACT

Genes (46): Abcc2, Abcc3, Acsm2, Acsm4, Acsm5, Alb, Bche, Bsg, Ces1d, Ces2h, Cyp2c65, Cyp2c66, Cyp2d22, Cyp2e1, Cyp3a11, Cyp3a13, Cyp3a16, Cyp3a25, Cyp3a41a, Cyp3a44, Cyp3a57, Cyp3a59, Glyat, Glyatl3, Slc16a1, Slc22a7, Slco2b1, Ugt1a1, Ugt1a2, Ugt1a5, Ugt1a6a, Ugt1a7c, Ugt1a8, Ugt1a9, Ugt2a1, Ugt2a2, Ugt2a3, Ugt2b1, Ugt2b34, Ugt2b35, Ugt2b36, Ugt2b37, Ugt2b38, Ugt2b5, Ugt3a1, Ugt3a2

Name of the pathway: Aspirin ADME
Reactome R-MMU-9749641; GO: xenobiotic metabolic process (GO:0006805)

Part of: Drug ADME

References, PMID: 9210194, 3888490, 22674043, 4208101, 1673839, 4823623, 602882, 1980